# Enzyme classification > EC_1 oxidoreductases > EC_1.2 oxidoreductase acting on aldehyde or oxo group of donor

Organism: Schrenkiella parvula
Source: MapMan bin assignment (PLAZA 5.0)

Genes assigned to this bin (4):
Sp1g33460 Sp3g05630 Sp7g32020 Sp7g33990

Identifier: 50.1.2
Parent bin: Enzyme classification > EC_1 oxidoreductases
